L-arabinose degradation via L-ribulose in Microbacterium schleiferi

Class: Carbohydrate degradation. Proteins placed by automatic annotation (unreviewed entries).

Sub-pathway: D-xylulose 5-phosphate from L-arabinose (bacterial route)
Step 1 of 3: L-arabinose isomerase (EC 5.3.1.4). Genes: araA (IT882_13945, A0A7S8RHC3)
  beta-L-arabinopyranose = L-ribulose [RHEA:14821]
